Protein homeostasis > protein quality control > ER Quality Control (ERQC) machinery > BiP chaperone system > nucleotide exchange factor (Sil1)
Durio zibethinus, MapMan bin assignment (PLAZA 5.0)

Identifier: 19.1.1.2.6
Parent bin: Protein homeostasis > protein quality control > ER Quality Control (ERQC) machinery > BiP chaperone system

Genes assigned to this bin (1):
- Duzib264G0674
